Organism: Thiorhodococcus minor. Proteins placed by automatic annotation (unreviewed entries).

Sub-pathway: UDP-alpha-D-glucuronate from UDP-alpha-D-glucose
Step 1 of 1: UDP-glucose 6-dehydrogenase (EC 1.1.1.22). Genes: G3446_14010 (A0A6M0K0Y3)
  UDP-alpha-D-glucose + 2 NAD(+) + H2O = UDP-alpha-D-glucuronate + 2 NADH + 3 H(+) [RHEA:23596]

Pathway: UDP-alpha-D-glucuronate biosynthesis (nucleotide-sugar biosynthesis) in Thiorhodococcus minor.
